Organism: Paenibacillus oryzisoli. Proteins placed by automatic annotation (unreviewed entries).

Member: dTDP-4-dehydrorhamnose 3,5-epimerase (EC 5.1.3.13). Genes: A8708_18285 (A0A198AHG7), A8708_18250 (A0A198AHT4)
  dTDP-4-dehydro-6-deoxy-alpha-D-glucose = dTDP-4-dehydro-beta-L-rhamnose [RHEA:16969]
Other members. Genes: A8708_32035 (A0A198ACI6), A8708_18275 (A0A198AHT9)

Pathway: dTDP-L-rhamnose biosynthesis (carbohydrate biosynthesis) in Paenibacillus oryzisoli.
